Organism: Mus musculus
Source: Rat Genome Database disease ontology annotations
Evidence codes: ISO sequence orthology

Genes annotated directly (1):
- Utp20 (UTP20 small subunit processome component): ISO from ClinVar PMID:25741868

Further genes annotated to more specific terms (24):
- Slc11a2 (solute carrier family 11 (proton-coupled divalent metal ion transporters), member 2)
- Cnp (2',3'-cyclic nucleotide 3' phosphodiesterase)
- Zbtb18 (zinc finger and BTB domain containing 18)
- Polr3a (polymerase (RNA) III (DNA directed) polypeptide A)
- Btbd9 (BTB domain containing 9)
- Kcnq3 (potassium voltage-gated channel, subfamily Q, member 3)
- Drd3 (dopamine receptor D3)
- Pomc (pro-opiomelanocortin-alpha)
- Gabrr3 (gamma-aminobutyric acid type A receptor subunit rho 3)
- Ldlr (low density lipoprotein receptor)
- Npc1 (NPC intracellular cholesterol transporter 1)
- Vcp (valosin containing protein)
- Meis1 (Meis homeobox 1)
- Trf (transferrin)
- Ptprd (protein tyrosine phosphatase receptor type D)
- Chrna2 (cholinergic receptor nicotinic alpha 2 subunit)
- Scn10a (sodium channel, voltage-gated, type X, alpha)
- Gjb4 (gap junction protein, beta 4)
- Ppp2r5c (protein phosphatase 2, regulatory subunit B', gamma)
- Hnf1a (HNF1 homeobox A)
- Htr2a (5-hydroxytryptamine (serotonin) receptor 2A)
- Ddx3x (DEAD box helicase 3, X-linked)
- Cyp27a1 (cytochrome P450, family 27, subfamily a, polypeptide 1)
- Tgfb2 (transforming growth factor, beta 2)

Disease: Parasomnias
Movements or behaviors associated with sleep, sleep stages, or partial arousals from sleep that may impair sleep maintenance. Parasomnias are generally divided into four groups: arousal disorders, sleep-wake transition disorders, parasomnias of REM sleep, and nonspecific parasomnias. (From Thorpy, Sleep Disorders Medicine, 1994, p191)
Identifier: DOID:9004040
Synonyms: Benign Neonatal Sleep Myoclonus; Parasomnia; Sleep Drunkenness; Sleep Drunkennesses; Sleep Related Abnormal Swallowing Syndrome; Sleep Sensory Paroxysm
Parent terms: is a sleep disorder
Child terms with annotated genes: restless legs syndrome (18); REM Sleep Parasomnias (1); Sleep Bruxism (1); Sleep Arousal Disorders (5)
